Fatty Acid Degradation in [Ruminococcus] gnavus (metagenomic species pangenome msp_0058)
Subsystem of Gut microbiome atlas model msp_0058, a genome-scale metabolic model of [Ruminococcus] gnavus (metagenomic species pangenome msp_0058). It holds 10 reactions.
The model file names no subsystems; reactions are grouped by the subsystem or pathway that their identifiers have in BiGG, VMH, KEGG or MetaCyc, so a group may be only a fragment of its pathway.

1. Palmitoyl-CoA:oxygen 2-oxidoreductase (rxn00946), EC 1.3.3.6, 1.3.99.3, 1.3.99.13, 1.3.99.-
   FADH2 + (2E)-Hexadecenoyl-CoA → FAD + Palmitoyl-CoA  (cytosol)

2. (S)-3-Hydroxybutanoyl-CoA hydro-lyase (rxn02167), EC 4.2.1.17
   (S)-3-Hydroxybutyryl-CoA ⇌ H2O + Crotonyl-CoA  (cytosol)

3. Butanoyl-CoA:oxygen 2-oxidoreductase (rxn00872), EC 1.3.3.6, 1.3.99.2, 1.3.99.3, 1.3.99.-
   Crotonyl-CoA + FADH2 → FAD + Butyryl-CoA  (cytosol)

4. Octanoyl-CoA:oxygen 2-oxidoreductase (rxn02679), EC 1.3.3.6, 1.3.99.3, 1.3.99.13, 1.3.99.-
   FADH2 + (2E)-Octenoyl-CoA → FAD + Octanoyl-CoA  (cytosol)

5. Lauroyl-CoA:(acceptor) 2,3-oxidoreductase (rxn02720), EC 1.3.3.6, 1.3.99.3, 1.3.99.13, 1.3.99.-
   FADH2 + (2E)-Dodecenoyl-CoA → FAD + Lauroyl-CoA  (cytosol)

6. Tetradecanoyl-CoA:(acceptor) 2,3-oxidoreductase (rxn02803), EC 1.3.3.6, 1.3.99.3, 1.3.99.13, 1.3.99.-
   FADH2 + (2E)-Tetradecenoyl-CoA → FAD + Myristoyl-CoA  (cytosol)

7. Hexanoyl-CoA:(acceptor) 2,3-oxidoreductase (rxn03251), EC 1.3.3.6, 1.3.99.2, 1.3.99.3, 1.3.99.13, 1.3.99.-
   FADH2 + (2E)-Hexenoyl-CoA → FAD + Hexanoyl-CoA  (cytosol)

8. Decanoyl-CoA:(acceptor) 2,3-oxidoreductase (rxn03253), EC 1.3.3.6, 1.3.99.3, 1.3.99.13, 1.3.99.-
   FADH2 + (2E)-Decenoyl-CoA → FAD + Decanoyl-CoA  (cytosol)

9. primary_alcohol:NAD+ oxidoreductase (rxn05871), EC 1.1.1.1, 1.1.1.71
   NADH + H+ + RCHO → NAD + 1-Alcohol  (cytosol)

10. Rubredoxin:NAD+ oxidoreductase (rxn06071), EC 1.18.1.1, 1.18.1.4
   NAD + Reduced rubredoxin ⇌ NADH + H+ + Oxidized rubredoxin  (cytosol)